One subsystem of EMBL GEMs Acetobacter orientalis 21F 2, a genome-scale metabolic model of Acetobacter orientalis 21F 2: 3 reactions and 2 genes.
The model file names no subsystems; reactions are grouped by the subsystem or pathway that their identifiers have in BiGG, VMH, KEGG or MetaCyc, so a group may be only a fragment of its pathway.

1. Dihydropyrimidinase (5,6-dihydrouracil), EC 3.5.2.2
   5,6-dihydrouracil + H2O → H+ + N-Carbamoyl-beta-alanine  (cytosol)

2. B-ureidopropionase, EC 3.5.1.6
   2 H+ + H2O + N-Carbamoyl-beta-alanine → Beta-Alanine + CO2 + Ammonium  (cytosol)
   Genes: WP_048841510.1

3. Dihydrouracil dehydrogenase (NADP), EC 1.3.1.2
   5,6-dihydrouracil + NADP+ ⇌ H+ + NADPH + Uracil  (cytosol)
   Genes: preA

Subsystem: Pyrimidine catabolism